Exchange and demand reactions in Aeromonas schubertii WL1483
Subsystem of EMBL GEMs Aeromonas schubertii WL1483, a genome-scale metabolic model of Aeromonas schubertii WL1483. It holds 259 reactions.

Boundary reactions, extracellular space, both ways: (S)-Propane-1,2-diol; D-Glucose; H2O; 1,4-alpha-D-glucan; 2',3'-Cyclic AMP; 2',3'-Cyclic CMP; 2',3'-Cyclic GMP; 2',3'-Cyclic UMP; 2,3-diaminopropionate; H+; 2 Hydroxymethyl phenol; 2-Phosphoglycolate; 3,4-Dihydroxybenzoate; 3,4-Dihydroxyphenylacetaldehyde; L-Leucine; 3'-AMP; 3'-cmp; 3'-GMP; 3-Hydroxypropanoate; 3-Oxoadipate; L-alanine-D-glutamate-meso-2,6-diaminoheptanedioate; 3'-UMP; 4-Hydroxyphenylacetaldehyde; L-Alanine; Chloride; L-alanine-D-glutamate-meso-2,6-diaminoheptanedioate-D-alanine; L-Arabinose; 4-Aminobutanoate; Acetaldehyde; N-Acetyl-D-galactosamine 1-phosphate; N-Acetyl-D-glucosamine 1-phosphate; N-Acetyl-D-glucosamine; Acetate; Choline; 4-Amino-4-deoxy-L-arabinose modified core oligosaccharide lipid A; Phosphate; O-Acetyl-L-serine; Adenosine; Inosine; Ammonium; Adenine; Agmatine; L-Malate; D-Alanyl-D-alanine; L-Asparagine; L-Cysteine; D-Alanine; L-Glutamine; Glycine; L-Serine; L-Threonine; L-Arginine; Allantoin; AMP; Cys-Gly; Maltose; Maltotriose; Amylose (n=300 repeat units, alpha-1,4-glc); N-Acetyl-D-glucosamine(anhydrous)N-Acetylmuramic acid; D Arabinose; Aerobactin minus Fe3; Aerobactin; Fe3+; Arbutin; L-Lysine; Ornithine; L-Aspartate; L-Phenylalanine; Arsenite; Arsenate; Potassium; L-Proline; Cellobiose; Methanol; Alpha Methyl D glucoside; Beta Methylglucoside; Butyrate (n-C4:0); Calcium; 1,5-Diaminopentane; N,N'-diacetylchitobiose; Citrate; Magnesium; Mn2+; Co2+; Zinc; Succinate; Formate; Cold adapted KDO(2)-lipid (A); Oxalate; CMP; CO2; Core oligosaccharide lipid A; Core oligosaccharide lipid A diphosphate; L-Carnitine; Cytosine; Cu2+; Hydrogen cyanide; O2; D-Cysteine; L-Glutamate; Cytidine; Deoxyadenosine; Deoxyinosine; DAMP; Decanoate (n-C10:0); DCMP; Deoxycytidine; Dodecanoate (n-C12:0); DGMP; Deoxyguanosine; DIMP; D-Lactate; Dimethyl sulfide; Dimethyl sulfoxide; Dopamine; DTMP; DUMP; Deoxyuridine; Phosphoethanolamine KDO(2)-lipid (A); Hexadecanoate (n-C16:0); Hexadecenoate (n-C16:1); Octadecanoate (n-C18:0); Octadecenoate (n-C18:1); Tetradecanoate (n-C14:0); Ethanolamine; Ethanol; H2; D-Fructose 6-phosphate; Formaldehyde; Fe2+; Enterochelin; Fe-enterobactin; D-Fructose; Fumarate; D-Glucose 1-phosphate; Sn-Glycero-3-phosphocholine; Sn-Glycero-3-phosphoethanolamine; Glycerophosphoglycerol; Sn-Glycero-3-phospho-1-inositol; Glycerophosphoserine; D-Glucose 6-phosphate; Alpha-D-Galactose 1-phosphate; D-Galactose; Beta D-Galactose; Galactitol; D-Glucosamine 6-phosphate; GDP; Reduced glutathione; D-Gluconate; D-Glucuronate 1-phosphate.
Boundary reactions, extracellular space, both ways: D-Glucuronate; Glycerol 3-phosphate; D-Glyceraldehyde; Glycine betaine; Glycerol 2-phosphate; Glycolate; Glycogen (n=1500 repeat units) (glc alpha 1,4/6 glc); Glycerol; 4-Amino-4-deoxy-L-arabinose modified core oligosaccharide lipid A (G. metallireducens, variant 1); GMP; Guanosine; Hydrogen peroxide; GTP; Guanine; Hydrogen sulfide; 3-hydroxycinnamic acid; L-Histidine; L-Homoserine; 4-Hydroxyphenylacetate; 3-(3-hydroxy-phenyl)propionate; Hydroquinone; Hypoxanthine; Hexanoate (n-C6:0); Taurine; Isobutyrate; L-Isoleucine; IMP; Indole; Myo-Inositol; KDO(2)-lipid IV(A); Lactose; L-alanine-D-glutamate; L-alanine-L-glutamate; KDO(2)-lipid (A); L-Lactate; Maltohexaose; Maltopentaose; Maltotetraose; D-Mannose 6-phosphate; D-Mannose; Melibiose; L-Methionine; Molybdate; Nitrous oxide; Nitrogen; Nicotinate; NMN; Nitrite; UMP; N Ribosylnicotinamide C11H15N2O5; Nitrate; Nitric oxide; Uridine; (O16 antigen)x4 core oligosaccharide lipid A; Octanoate (n-C8:0); Phenylacetaldehyde; Phenylacetic acid; (R)-Pantothenate; Propanal; Propionate (n-C3:0); Phenylpropanoate; Phosphonate; L-Prolinylglycine; Putrescine; Pyruvate; Quinate; UDPglucose; Sulfate; Urate; L-Tryptophan; L-Tyrosine; L-Valine; Raffinose; Spermidine; Thiocyanate; UDPgalactose; Urea; D-Ribose; Salicin; Sulfite; Sulfur; Sucrose; D-tartrate; Tetrathionate; Thiamin; Thymidine; Trimethylamine; Trimethylamine N-oxide; Toluene; Trehalose; Thiosulfate; Tetradecenoate (n-C14:1); Tyramine; UDP-N-acetyl-D-glucosamine; UDP-N-acetyl-D-galactosamine; UDP-D-glucuronate; Uracil; Xanthine; Xanthosine 5'-phosphate; Xanthosine.
Boundary reactions, cytosol, leaves the system: 2-Octaprenyl-6-hydroxyphenol; P-Cresol; 4-Hydroxy-benzyl alcohol; 5'-deoxyribose; Bis-molybdopterin guanine dinucleotide; Heme O; 4-hydroxy-5-methyl-3(2H)-furanone; Lipoate (protein bound); Siroheme.